One subsystem of Path2Models BMID000000141466, a genome-scale metabolic model of Pediculus humanus subsp. corporis: 24 reactions and 19 genes.
The model assigns no subsystems; reactions are grouped by the KEGG pathway of their KEGG reaction, so a group may be only a fragment of its pathway. Arrows are two-way because the pipeline did not curate directions.

1. N-acylsphingosine amidohydrolase, EC 3.5.1.23
   H2O + N-acyl-sphinganine <=> sphinganine + fatty acid anion  (intracellular)
   Genes: Phum_PHUM445580

2. Phytoceramide amidohydrolase, EC 3.5.1.23
   H2O + N-acyl-4-hydroxysphinganine <=> fatty acid anion + 4-hydroxysphinganine  (intracellular)
   Genes: Phum_PHUM445580

3. N-Acylsphingosine amidohydrolase, EC 3.5.1.23
   N-acylsphingosine + H2O <=> sphingosine(1+) + fatty acid anion  (intracellular)
   Genes: Phum_PHUM161380 or Phum_PHUM445580

4. acyl-CoA:sphingosine N-acyltransferase, EC 2.3.1.24
   H(+) + N-acylsphingosine + CoA <=> sphingosine(1+) + acyl-CoA  (intracellular)
   Genes: Phum_PHUM115780

5. acyl-CoA:sphingosine N-acyltransferase, EC 2.3.1.24
   H(+) + CoA + N-acyl-sphinganine <=> sphinganine + acyl-CoA  (intracellular)
   Genes: Phum_PHUM115780

6. acyl-CoA: phytosphingosine N-acyltransferase, EC 2.3.1.24
   CoA + N-acyl-4-hydroxysphinganine <=> acyl-CoA + 4-hydroxysphinganine  (intracellular)
   Genes: Phum_PHUM445580

7. 3-sn-phosphatidate phosphohydrolase, EC 3.1.3.-, 3.1.3.4
   H2O + (2S,3R)-2-azaniumyl-3-hydroxyoctadecyl phosphate <=> sphinganine + phosphate  (intracellular)
   Genes: Phum_PHUM389600 or Phum_PHUM593970

8. Sphinganine:NADP+ 3-oxidoreductase, EC 1.1.1.102
   H(+) + 3-dehydro-D-sphinganine + NADPH <=> sphinganine + NADP(+)  (intracellular)
   Genes: Phum_PHUM246590

9. ATP:sphinganine 1-phosphotransferase, EC 2.7.1.91
   H(+) + (2S,3R)-2-azaniumyl-3-hydroxyoctadecyl phosphate + ADP <=> ATP + sphinganine  (intracellular)
   Genes: Phum_PHUM281370

10. 3-sn-phosphatidate phosphohydrolase, EC 3.1.3.-, 3.1.3.4
   H2O + sphingosine 1-phosphate <=> sphingosine(1+) + phosphate  (intracellular)
   Genes: Phum_PHUM389600 or Phum_PHUM593970

11. ATP:sphingosine 1-phosphotransferase, EC 2.7.1.91
   H(+) + sphingosine 1-phosphate + ADP <=> sphingosine(1+) + ATP  (intracellular)
   Genes: Phum_PHUM281370

12. R06519, EC 1.14.-.-
   AH2 + dioxygen + N-acyl-sphinganine <=> N-acylsphingosine + 2 H2O + an oxidized electron acceptor  (intracellular)
   Genes: Phum_PHUM423600

13. Sphingomyelin cholinephosphohydrolase, EC 3.1.4.12, 3.1.4.3
   H2O + N-acyl-sphingosylphosphocholine <=> H(+) + N-acylsphingosine + choline phosphate  (intracellular)
   Genes: Phum_PHUM122240 or Phum_PHUM427830 or Phum_PHUM556420 or Phum_PHUM424420

14. ATP:ceramide 1-phosphotransferase, EC 2.7.1.138
   H(+) + ADP + ceramide phosphate <=> N-acylsphingosine + ATP  (intracellular)
   Genes: Phum_PHUM614990

15. 3-sn-phosphatidate phosphohydrolase, EC 3.1.3.-, 3.1.3.4
   H2O + ceramide phosphate <=> N-acylsphingosine + phosphate  (intracellular)
   Genes: Phum_PHUM389600 or Phum_PHUM593970

16. D-Glucosyl-N-acylsphingosine glucohydrolase, EC 3.2.1.45, 3.2.1.62
   H2O + beta-D-glucosyl-(1<->1)-ceramide <=> N-acylsphingosine + D-glucopyranose  (intracellular)
   Genes: Phum_PHUM388700 or Phum_PHUM522690

17. UDP-glucose:N-acylsphingosine D-glucosyltransferase, EC 2.4.1.80
   H(+) + UDP + beta-D-glucosyl-(1<->1)-ceramide <=> N-acylsphingosine + UDP-D-glucose(2-)  (intracellular)
   Genes: Phum_PHUM522690 or Phum_PHUM388700

18. ceramide:phosphatidylcholine cholinephosphotransferase, EC 2.7.8.27, 2.7.8.3
   N-acylsphingosine + a 1,2-diacyl-sn-glycero-3-phosphocholine <=> N-acyl-sphingosylphosphocholine + 1,2-diacyl-sn-glycerol  (intracellular)
   Genes: Phum_PHUM424420 or Phum_PHUM122240 or Phum_PHUM427830 or Phum_PHUM556420

19. CDP-choline:N-acylsphingosine cholinephosphotransferase, EC 2.7.8.3
   H(+) + CMP + N-acyl-sphingosylphosphocholine <=> N-acylsphingosine + CDP-choline(1-)  (intracellular)
   Genes: Phum_PHUM122240 or Phum_PHUM424420 or Phum_PHUM427830 or Phum_PHUM556420

20. Palmitoyl-CoA:L-serine C-palmitoyltransferase (decarboxylating), EC 2.3.1.50
   H(+) + L-serine + palmitoyl-CoA <=> CoA + CO(2) + 3-dehydro-D-sphinganine  (intracellular)
   Genes: Phum_PHUM241300 or Phum_PHUM257260

21. R06099, EC 3.2.1.23
   H2O + lactosyl-N-acylsphingosine <=> beta-D-glucosyl-(1<->1)-ceramide + D-galactopyranose  (intracellular)
   Genes: Phum_PHUM050920

22. UDP-galactose:beta-D-glucosyl-(1<->1)-ceramide beta-1,4-galactosyltransferase, EC 2.4.1.274, 2.4.1.275
   H(+) + UDP + lactosyl-N-acylsphingosine <=> beta-D-glucosyl-(1<->1)-ceramide + UDP-alpha-D-galactose  (intracellular)
   Genes: Phum_PHUM050920

23. Sphinganine-1-phosphate pamlmitaldehyde-lyase, EC 4.1.2.27
   (2S,3R)-2-azaniumyl-3-hydroxyoctadecyl phosphate <=> phosphoethanolamine + hexadecanal  (intracellular)
   Genes: Phum_PHUM424550

24. sphingosine-1-phosphate palmitaldehyde-lyase (phosphoethanolamine-forming), EC 4.1.2.-, 4.1.2.27
   trans-hexadec-2-enal + phosphoethanolamine <=> sphingosine 1-phosphate  (intracellular)
   Genes: Phum_PHUM424550

Genes: Phum_PHUM445580, Phum_PHUM115780, Phum_PHUM423600, Phum_PHUM122240, Phum_PHUM427830, Phum_PHUM556420, Phum_PHUM424420, Phum_PHUM614990, Phum_PHUM389600, Phum_PHUM593970, Phum_PHUM241300, Phum_PHUM257260, Phum_PHUM246590, Phum_PHUM050920, Phum_PHUM388700, Phum_PHUM522690, Phum_PHUM161380, Phum_PHUM281370, Phum_PHUM424550

Subsystem: Sphingolipid metabolism